A KEGG organism pathway
Organism: Parvimonas micra (Prokaryotes > Bacteria > other Bacillota > Parvimonas)
Derived from the reference map by orthology, which does not show that the pathway is active here.

[Reaction sequence 1 (genes listed for only part of it)]
1) 5-Phospho-alpha-D-ribose 1-diphosphate + L-Glutamine => 5-Phosphoribosylamine. 5-Phosphoribosylamine + Diphosphate + L-Glutamate <=> L-Glutamine + 5-Phospho-alpha-D-ribose 1-diphosphate + H2O (R01072, EC 2.4.2.14). Catalysed by amidophosphoribosyltransferase: NW74_03400.
2) 5-Phosphoribosylamine => 5'-Phosphoribosylglycinamide. ATP + 5-Phosphoribosylamine + Glycine <=> ADP + Orthophosphate + 5'-Phosphoribosylglycinamide (R04144, EC 6.3.4.13). Catalysed by phosphoribosylamine---glycine ligase: NW74_03415, NW74_07505.
3) 5'-Phosphoribosylglycinamide => 5'-Phosphoribosyl-N-formylglycinamide. 10-Formyltetrahydrofolate + 5'-Phosphoribosylglycinamide <=> Tetrahydrofolate + 5'-Phosphoribosyl-N-formylglycinamide (R04325, EC 2.1.2.2). Catalysed by phosphoribosylglycinamide formyltransferase 1: NW74_03405.
4) 5'-Phosphoribosyl-N-formylglycinamide => 2-(Formamido)-N1-(5'-phosphoribosyl)acetamidine. ATP + 5'-Phosphoribosyl-N-formylglycinamide + L-Glutamine + H2O <=> ADP + Orthophosphate + 2-(Formamido)-N1-(5'-phosphoribosyl)acetamidine + L-Glutamate (R04463, EC 6.3.5.3). Catalysed by phosphoribosylformylglycinamidine synthase: NW74_03390.
5) 2-(Formamido)-N1-(5'-phosphoribosyl)acetamidine => Aminoimidazole ribotide. ATP + 2-(Formamido)-N1-(5'-phosphoribosyl)acetamidine <=> ADP + Orthophosphate + Aminoimidazole ribotide (R04208, EC 6.3.3.1). Catalysed by phosphoribosylformylglycinamidine cyclo-ligase: NW74_03385.
6) Aminoimidazole ribotide => 5-Carboxyamino-1-(5-phospho-D-ribosyl)imidazole. Reaction R07404. No gene is listed for this step.
7) 5-Carboxyamino-1-(5-phospho-D-ribosyl)imidazole <=> 1-(5-Phospho-D-ribosyl)-5-amino-4-imidazolecarboxylate (R07405, EC 5.4.99.18). Catalysed by 5-(carboxyamino)imidazole ribonucleotide mutase: NW74_03380.
8) 1-(5-Phospho-D-ribosyl)-5-amino-4-imidazolecarboxylate <=> 1-(5'-Phosphoribosyl)-5-amino-4-(N-succinocarboxamide)-imidazole. ATP + 1-(5-Phospho-D-ribosyl)-5-amino-4-imidazolecarboxylate + L-Aspartate <=> ADP + Orthophosphate + 1-(5'-Phosphoribosyl)-5-amino-4-(N-succinocarboxamide)-imidazole (R04591, EC 6.3.2.6). Catalysed by phosphoribosylaminoimidazole-succinocarboxamide synthase: NW74_03375, NW74_03395.
9) 1-(5'-Phosphoribosyl)-5-amino-4-(N-succinocarboxamide)-imidazole <=> 1-(5'-Phosphoribosyl)-5-amino-4-imidazolecarboxamide. 1-(5'-Phosphoribosyl)-5-amino-4-(N-succinocarboxamide)-imidazole <=> Fumarate + 1-(5'-Phosphoribosyl)-5-amino-4-imidazolecarboxamide (R04559, EC 4.3.2.2). Catalysed by adenylosuccinate lyase: NW74_02875.
10) 1-(5'-Phosphoribosyl)-5-amino-4-imidazolecarboxamide => 1-(5'-Phosphoribosyl)-5-formamido-4-imidazolecarboxamide. 10-Formyltetrahydrofolate + 1-(5'-Phosphoribosyl)-5-amino-4-imidazolecarboxamide <=> Tetrahydrofolate + 1-(5'-Phosphoribosyl)-5-formamido-4-imidazolecarboxamide (R04560, EC 2.1.2.3). Catalysed by phosphoribosylaminoimidazolecarboxamide formyltransferase / IMP cyclohydrolase: NW74_03410.
11) 1-(5'-Phosphoribosyl)-5-formamido-4-imidazolecarboxamide <=> IMP. IMP + H2O <=> 1-(5'-Phosphoribosyl)-5-formamido-4-imidazolecarboxamide (R01127, EC 3.5.4.10). Catalysed by phosphoribosylaminoimidazolecarboxamide formyltransferase / IMP cyclohydrolase: NW74_03410.

[Reaction sequence 2 (genes listed for only part of it)]
1) IMP => Xanthosine 5'-phosphate. IMP + NAD+ + H2O <=> Xanthosine 5'-phosphate + NADH + H+ (R01130, EC 1.1.1.205). Catalysed by IMP dehydrogenase: NW74_02195.
2) Xanthosine 5'-phosphate => GMP. ATP + Xanthosine 5'-phosphate + Ammonia <=> AMP + Diphosphate + GMP (R01230, EC 6.3.5.2). Catalysed by GMP synthase (glutamine-hydrolysing): NW74_04080. Alternatively: ATP + Xanthosine 5'-phosphate + L-Glutamine + H2O <=> AMP + Diphosphate + GMP + L-Glutamate (R01231, EC 6.3.5.2). Catalysed by GMP synthase (glutamine-hydrolysing): NW74_04080.
3) GMP <=> GDP. ATP + GMP <=> ADP + GDP (R00332, EC 2.7.4.8). Catalysed by guanylate kinase: NW74_06125.
4) GDP <=> GTP. Reaction R00330. No gene is listed for this step.

[Reaction sequence 3 (genes listed for only part of it)]
1) IMP => N6-(1,2-Dicarboxyethyl)-AMP. GTP + IMP + L-Aspartate <=> GDP + Orthophosphate + N6-(1,2-Dicarboxyethyl)-AMP (R01135, EC 6.3.4.4). Catalysed by adenylosuccinate synthase: NW74_02690.
2) N6-(1,2-Dicarboxyethyl)-AMP => AMP. N6-(1,2-Dicarboxyethyl)-AMP <=> Fumarate + AMP (R01083, EC 4.3.2.2). Catalysed by adenylosuccinate lyase: NW74_02875.
3) AMP <=> ADP. ATP + AMP <=> 2 ADP (R00127, EC 2.7.4.3). Catalysed by adenylate kinase: NW74_03005.
4) ADP <=> ATP. Reaction R00331. No gene is listed for this step.

[Further reactions]
- Inosine <=> Hypoxanthine. Inosine + Orthophosphate <=> Hypoxanthine + alpha-D-Ribose 1-phosphate (R01863, EC 2.4.2.1). Catalysed by purine-nucleoside phosphorylase: NW74_05955.
- Guanosine <=> Guanine. Guanosine + Orthophosphate <=> Guanine + alpha-D-Ribose 1-phosphate (R02147, EC 2.4.2.1). Catalysed by purine-nucleoside phosphorylase: NW74_05955.
- D-Ribose 5-phosphate => 5-Phospho-alpha-D-ribose 1-diphosphate. ATP + D-Ribose 5-phosphate <=> AMP + 5-Phospho-alpha-D-ribose 1-diphosphate (R01049, EC 2.7.6.1). Catalysed by ribose-phosphate pyrophosphokinase: NW74_04550.
- 1-(5'-Phosphoribosyl)-5-amino-4-imidazolecarboxamide <=> 5-Amino-4-imidazolecarboxyamide. 1-(5'-Phosphoribosyl)-5-amino-4-imidazolecarboxamide + Diphosphate <=> 5-Amino-4-imidazolecarboxyamide + 5-Phospho-alpha-D-ribose 1-diphosphate (R04378, EC 2.4.2.7). Catalysed by adenine phosphoribosyltransferase: NW74_05435.
- Hypoxanthine => IMP. IMP + Diphosphate <=> Hypoxanthine + 5-Phospho-alpha-D-ribose 1-diphosphate (R01132, EC 2.4.2.8). Catalysed by hypoxanthine phosphoribosyltransferase: NW74_04180, NW74_05415.
- Adenine <=> Deoxyadenosine. Deoxyadenosine + Orthophosphate <=> Adenine + 2-Deoxy-D-ribose 1-phosphate (R02557, EC 2.4.2.1). Catalysed by purine-nucleoside phosphorylase: NW74_05955.
- dAMP <=> dADP. ATP + dAMP <=> ADP + dADP (R01547, EC 2.7.4.3). Catalysed by adenylate kinase: NW74_03005.
- Deoxyinosine <=> Hypoxanthine. Deoxyinosine + Orthophosphate <=> Hypoxanthine + 2-Deoxy-D-ribose 1-phosphate (R02748, EC 2.4.2.1). Catalysed by purine-nucleoside phosphorylase: NW74_05955.
- AMP <=> Adenine. AMP + Diphosphate <=> Adenine + 5-Phospho-alpha-D-ribose 1-diphosphate (R00190, EC 2.4.2.7). Catalysed by adenine phosphoribosyltransferase: NW74_05435.
- Adenosine <=> Adenine. Adenosine + Orthophosphate <=> Adenine + alpha-D-Ribose 1-phosphate (R01561, EC 2.4.2.1). Catalysed by purine-nucleoside phosphorylase: NW74_05955.
- Xanthine => Xanthosine 5'-phosphate. Xanthosine 5'-phosphate + Diphosphate <=> Xanthine + 5-Phospho-alpha-D-ribose 1-diphosphate (R02142, EC 2.4.2.8). Catalysed by hypoxanthine phosphoribosyltransferase: NW74_04180, NW74_05415.
- Xanthosine <=> Xanthine. Xanthosine + Orthophosphate <=> Xanthine + alpha-D-Ribose 1-phosphate (R02297, EC 2.4.2.1). Catalysed by purine-nucleoside phosphorylase: NW74_05955.
- Carbamoyl phosphate => HCO3- + Ammonia. ATP + Ammonia + HCO3- <=> ADP + Carbamoyl phosphate + H2O (R00150, EC 2.7.2.2). Catalysed by carbamate kinase: NW74_01350.
- ADP => dADP. dADP + Thioredoxin disulfide + H2O <=> Thioredoxin + ADP (R02017, EC 1.17.4.1). Catalysed by ribonucleoside-diphosphate reductase alpha chain: NW74_04765; ribonucleoside-diphosphate reductase beta chain: NW74_04760.
- ATP => ADP. ATP + H2O <=> ADP + Orthophosphate (R00086, EC 3.6.1.15). Catalysed by nucleoside-triphosphatase: NW74_06285.
- ATP => 3',5'-Cyclic AMP. ATP <=> 3',5'-Cyclic AMP + Diphosphate (R00089, EC 4.6.1.1). Catalysed by adenylate cyclase, class 2: NW74_02780.
- ATP => dATP. ATP + Formate <=> dATP + CO2 + H2O (R11634, EC 1.1.98.6). Catalysed by ribonucleoside-triphosphate reductase (formate): NW74_01845.
- Guanine => GMP. GMP + Diphosphate <=> Guanine + 5-Phospho-alpha-D-ribose 1-diphosphate (R01229, EC 2.4.2.8). Catalysed by hypoxanthine phosphoribosyltransferase: NW74_04180, NW74_05415.
- GDP => dGDP. dGDP + Thioredoxin disulfide + H2O <=> GDP + Thioredoxin (R02019, EC 1.17.4.1). Catalysed by ribonucleoside-diphosphate reductase alpha chain: NW74_04765; ribonucleoside-diphosphate reductase beta chain: NW74_04760.
- dGTP => dGMP. dGTP + H2O <=> dGMP + Diphosphate (R01855, EC 3.6.1.-). Catalysed by XTP/dITP diphosphohydrolase: NW74_06685.
- dGMP <=> dGDP. ATP + dGMP <=> ADP + dGDP (R02090, EC 2.7.4.8). Catalysed by guanylate kinase: NW74_06125.
- N6-Succino-2-amino-2'-deoxyadenylate => dZMP. N6-Succino-2-amino-2'-deoxyadenylate <=> dZMP + Fumarate (R12851, EC 4.3.2.2). Catalysed by adenylosuccinate lyase: NW74_02875.
- dZMP => dZDP. dZMP + ATP <=> dZDP + ADP (R12852, EC 2.7.4.8). Catalysed by guanylate kinase: NW74_06125.
- Deoxyguanosine <=> Guanine. Deoxyguanosine + Orthophosphate <=> Guanine + 2-Deoxy-D-ribose 1-phosphate (R01969, EC 2.4.2.1). Catalysed by purine-nucleoside phosphorylase: NW74_05955.
- GTP => Guanosine 3'-diphosphate 5'-triphosphate. ATP + GTP <=> AMP + Guanosine 3'-diphosphate 5'-triphosphate (R00429, EC 2.7.6.5). Catalysed by GTP diphosphokinase / guanosine-3',5'-bis(diphosphate) 3'-diphosphatase: NW74_03570.
- Guanosine 3',5'-bis(diphosphate) <=> GDP. Guanosine 3',5'-bis(diphosphate) + H2O <=> GDP + Diphosphate (R00336, EC 3.1.7.2). Catalysed by GTP diphosphokinase / guanosine-3',5'-bis(diphosphate) 3'-diphosphatase: NW74_03570.
- GTP => 3',5'-Cyclic GMP. GTP <=> 3',5'-Cyclic GMP + Diphosphate (R00434, EC 4.6.1.1). Catalysed by adenylate cyclase, class 2: NW74_02780.
- GTP => dGTP. GTP + Formate <=> dGTP + CO2 + H2O (R11633, EC 1.1.98.6). Catalysed by ribonucleoside-triphosphate reductase (formate): NW74_01845.
- ITP => IMP. ITP + H2O <=> IMP + Diphosphate (R00720, EC 3.6.1.66). Catalysed by XTP/dITP diphosphohydrolase: NW74_06685.
- ADP-ribose => D-Ribose 5-phosphate. ADP-ribose + H2O <=> AMP + D-Ribose 5-phosphate (R01054, EC 3.6.1.13, 3.6.1.-). Catalysed by ADP-ribose diphosphatase: NW74_05815.
- alpha-D-Ribose 1-phosphate <=> D-Ribose 5-phosphate (R01057, EC 5.4.2.2). Catalysed by phosphoglucomutase: NW74_05100.
- XTP => Xanthosine 5'-phosphate. XTP + H2O <=> Xanthosine 5'-phosphate + Diphosphate (R02720, EC 3.6.1.66). Catalysed by XTP/dITP diphosphohydrolase: NW74_06685.
- dITP => 2'-Deoxyinosine 5'-phosphate. dITP + H2O <=> 2'-Deoxyinosine 5'-phosphate + Diphosphate (R03531, EC 3.6.1.66). Catalysed by XTP/dITP diphosphohydrolase: NW74_06685.
- 2',3'-Cyclic AMP => 3'-AMP. 2',3'-Cyclic AMP + H2O <=> 3'-AMP (R03537, EC 3.1.4.16). Catalysed by 2',3'-cyclic-nucleotide 2'-phosphodiesterase / 3'-nucleotidase: NW74_05110.
- 3'-AMP => Adenosine. 3'-AMP + H2O <=> Adenosine + Orthophosphate (R01562, EC 3.1.3.6). Catalysed by 2',3'-cyclic-nucleotide 2'-phosphodiesterase / 3'-nucleotidase: NW74_05110.
- 2',3'-Cyclic GMP => Guanosine 3'-phosphate. 2',3'-Cyclic GMP + H2O <=> Guanosine 3'-phosphate (R05135, EC 3.1.4.16). Catalysed by 2',3'-cyclic-nucleotide 2'-phosphodiesterase / 3'-nucleotidase: NW74_05110.
- Guanosine 3'-phosphate => Guanosine. Guanosine 3'-phosphate + H2O <=> Guanosine + Orthophosphate (R02148, EC 3.1.3.6). Catalysed by 2',3'-cyclic-nucleotide 2'-phosphodiesterase / 3'-nucleotidase: NW74_05110.

The pathway described above: Purine metabolism - Parvimonas micra
KEGG pathway pmic00230
Class: Metabolism > Nucleotide metabolism

[Modules complete in this genome]
- PRPP biosynthesis, ribose-5P => PRPP (M00005)
